Organism: Trifolium pratense
Source: PlantRegMap (part 2 of 2)
Method: promoter scan with the factor's binding motif, no further support

Genes with the motif in their promoter, continued:
Tp57577_TGAC_v2_gene28676, Tp57577_TGAC_v2_gene28684, Tp57577_TGAC_v2_gene28692, Tp57577_TGAC_v2_gene28701, Tp57577_TGAC_v2_gene28718, Tp57577_TGAC_v2_gene2874, Tp57577_TGAC_v2_gene28752, Tp57577_TGAC_v2_gene28755, Tp57577_TGAC_v2_gene28764, Tp57577_TGAC_v2_gene28784, Tp57577_TGAC_v2_gene28836, Tp57577_TGAC_v2_gene28852, Tp57577_TGAC_v2_gene28869, Tp57577_TGAC_v2_gene28890, Tp57577_TGAC_v2_gene28900, Tp57577_TGAC_v2_gene28918, Tp57577_TGAC_v2_gene28922, Tp57577_TGAC_v2_gene28962, Tp57577_TGAC_v2_gene28986, Tp57577_TGAC_v2_gene2900, Tp57577_TGAC_v2_gene2903, Tp57577_TGAC_v2_gene29036, Tp57577_TGAC_v2_gene29037, Tp57577_TGAC_v2_gene29070, Tp57577_TGAC_v2_gene2908,
Tp57577_TGAC_v2_gene2912, Tp57577_TGAC_v2_gene29137, Tp57577_TGAC_v2_gene2915, Tp57577_TGAC_v2_gene29189, Tp57577_TGAC_v2_gene292, Tp57577_TGAC_v2_gene29216, Tp57577_TGAC_v2_gene2923, Tp57577_TGAC_v2_gene29230, Tp57577_TGAC_v2_gene29234, Tp57577_TGAC_v2_gene29284, Tp57577_TGAC_v2_gene29292, Tp57577_TGAC_v2_gene29299, Tp57577_TGAC_v2_gene29301, Tp57577_TGAC_v2_gene29310, Tp57577_TGAC_v2_gene29320, Tp57577_TGAC_v2_gene29382, Tp57577_TGAC_v2_gene29388, Tp57577_TGAC_v2_gene29396, Tp57577_TGAC_v2_gene29403, Tp57577_TGAC_v2_gene29449, Tp57577_TGAC_v2_gene29461, Tp57577_TGAC_v2_gene29465, Tp57577_TGAC_v2_gene2947, Tp57577_TGAC_v2_gene29506, Tp57577_TGAC_v2_gene29517,
Tp57577_TGAC_v2_gene29525, Tp57577_TGAC_v2_gene29527, Tp57577_TGAC_v2_gene29536, Tp57577_TGAC_v2_gene29555, Tp57577_TGAC_v2_gene29559, Tp57577_TGAC_v2_gene29593, Tp57577_TGAC_v2_gene29604, Tp57577_TGAC_v2_gene29622, Tp57577_TGAC_v2_gene29623, Tp57577_TGAC_v2_gene29643, Tp57577_TGAC_v2_gene29649, Tp57577_TGAC_v2_gene29659, Tp57577_TGAC_v2_gene2967, Tp57577_TGAC_v2_gene29684, Tp57577_TGAC_v2_gene2969, Tp57577_TGAC_v2_gene29715, Tp57577_TGAC_v2_gene2973, Tp57577_TGAC_v2_gene29733, Tp57577_TGAC_v2_gene29753, Tp57577_TGAC_v2_gene29779, Tp57577_TGAC_v2_gene29801, Tp57577_TGAC_v2_gene29804, Tp57577_TGAC_v2_gene29806, Tp57577_TGAC_v2_gene29823, Tp57577_TGAC_v2_gene29827,
Tp57577_TGAC_v2_gene29842, Tp57577_TGAC_v2_gene29855, Tp57577_TGAC_v2_gene29885, Tp57577_TGAC_v2_gene29895, Tp57577_TGAC_v2_gene29897, Tp57577_TGAC_v2_gene29961, Tp57577_TGAC_v2_gene29968, Tp57577_TGAC_v2_gene30023, Tp57577_TGAC_v2_gene30067, Tp57577_TGAC_v2_gene30116, Tp57577_TGAC_v2_gene30123, Tp57577_TGAC_v2_gene30139, Tp57577_TGAC_v2_gene30165, Tp57577_TGAC_v2_gene30168, Tp57577_TGAC_v2_gene30226, Tp57577_TGAC_v2_gene30248, Tp57577_TGAC_v2_gene30250, Tp57577_TGAC_v2_gene30263, Tp57577_TGAC_v2_gene30267, Tp57577_TGAC_v2_gene30298, Tp57577_TGAC_v2_gene30334, Tp57577_TGAC_v2_gene30356, Tp57577_TGAC_v2_gene30388, Tp57577_TGAC_v2_gene30408, Tp57577_TGAC_v2_gene30438,
Tp57577_TGAC_v2_gene30485, Tp57577_TGAC_v2_gene30551, Tp57577_TGAC_v2_gene30554, Tp57577_TGAC_v2_gene30629, Tp57577_TGAC_v2_gene30647, Tp57577_TGAC_v2_gene30661, Tp57577_TGAC_v2_gene30664, Tp57577_TGAC_v2_gene30675, Tp57577_TGAC_v2_gene30692, Tp57577_TGAC_v2_gene30708, Tp57577_TGAC_v2_gene30747, Tp57577_TGAC_v2_gene30773, Tp57577_TGAC_v2_gene30798, Tp57577_TGAC_v2_gene308, Tp57577_TGAC_v2_gene30832, Tp57577_TGAC_v2_gene30836, Tp57577_TGAC_v2_gene30842, Tp57577_TGAC_v2_gene30849, Tp57577_TGAC_v2_gene30855, Tp57577_TGAC_v2_gene30881, Tp57577_TGAC_v2_gene30882, Tp57577_TGAC_v2_gene30883, Tp57577_TGAC_v2_gene30884, Tp57577_TGAC_v2_gene30932, Tp57577_TGAC_v2_gene30935,
Tp57577_TGAC_v2_gene30940, Tp57577_TGAC_v2_gene30959, Tp57577_TGAC_v2_gene30963, Tp57577_TGAC_v2_gene30992, Tp57577_TGAC_v2_gene31014, Tp57577_TGAC_v2_gene31017, Tp57577_TGAC_v2_gene31069, Tp57577_TGAC_v2_gene31074, Tp57577_TGAC_v2_gene31075, Tp57577_TGAC_v2_gene31081, Tp57577_TGAC_v2_gene31088, Tp57577_TGAC_v2_gene31097, Tp57577_TGAC_v2_gene31124, Tp57577_TGAC_v2_gene31133, Tp57577_TGAC_v2_gene31150, Tp57577_TGAC_v2_gene31185, Tp57577_TGAC_v2_gene31196, Tp57577_TGAC_v2_gene31204, Tp57577_TGAC_v2_gene31205, Tp57577_TGAC_v2_gene31216, Tp57577_TGAC_v2_gene3123, Tp57577_TGAC_v2_gene31242, Tp57577_TGAC_v2_gene31255, Tp57577_TGAC_v2_gene31260, Tp57577_TGAC_v2_gene3130,
Tp57577_TGAC_v2_gene31332, Tp57577_TGAC_v2_gene31373, Tp57577_TGAC_v2_gene31405, Tp57577_TGAC_v2_gene31410, Tp57577_TGAC_v2_gene31437, Tp57577_TGAC_v2_gene31454, Tp57577_TGAC_v2_gene31455, Tp57577_TGAC_v2_gene31462, Tp57577_TGAC_v2_gene31487, Tp57577_TGAC_v2_gene31499, Tp57577_TGAC_v2_gene31503, Tp57577_TGAC_v2_gene31508, Tp57577_TGAC_v2_gene31568, Tp57577_TGAC_v2_gene31569, Tp57577_TGAC_v2_gene31571, Tp57577_TGAC_v2_gene31606, Tp57577_TGAC_v2_gene31673, Tp57577_TGAC_v2_gene31686, Tp57577_TGAC_v2_gene31739, Tp57577_TGAC_v2_gene31784, Tp57577_TGAC_v2_gene31787, Tp57577_TGAC_v2_gene31796, Tp57577_TGAC_v2_gene318, Tp57577_TGAC_v2_gene31813, Tp57577_TGAC_v2_gene31817,
Tp57577_TGAC_v2_gene31820, Tp57577_TGAC_v2_gene31822, Tp57577_TGAC_v2_gene31846, Tp57577_TGAC_v2_gene31847, Tp57577_TGAC_v2_gene31858, Tp57577_TGAC_v2_gene31880, Tp57577_TGAC_v2_gene31900, Tp57577_TGAC_v2_gene31920, Tp57577_TGAC_v2_gene31927, Tp57577_TGAC_v2_gene31977, Tp57577_TGAC_v2_gene32125, Tp57577_TGAC_v2_gene32156, Tp57577_TGAC_v2_gene3220, Tp57577_TGAC_v2_gene32224, Tp57577_TGAC_v2_gene32276, Tp57577_TGAC_v2_gene32289, Tp57577_TGAC_v2_gene3229, Tp57577_TGAC_v2_gene32296, Tp57577_TGAC_v2_gene32332, Tp57577_TGAC_v2_gene32335, Tp57577_TGAC_v2_gene32348, Tp57577_TGAC_v2_gene3235, Tp57577_TGAC_v2_gene32372, Tp57577_TGAC_v2_gene32379, Tp57577_TGAC_v2_gene3239,
Tp57577_TGAC_v2_gene3240, Tp57577_TGAC_v2_gene32417, Tp57577_TGAC_v2_gene32529, Tp57577_TGAC_v2_gene3255, Tp57577_TGAC_v2_gene32561, Tp57577_TGAC_v2_gene32567, Tp57577_TGAC_v2_gene32576, Tp57577_TGAC_v2_gene32589, Tp57577_TGAC_v2_gene32611, Tp57577_TGAC_v2_gene32620, Tp57577_TGAC_v2_gene32621, Tp57577_TGAC_v2_gene32629, Tp57577_TGAC_v2_gene32647, Tp57577_TGAC_v2_gene32653, Tp57577_TGAC_v2_gene32691, Tp57577_TGAC_v2_gene32727, Tp57577_TGAC_v2_gene3274, Tp57577_TGAC_v2_gene32775, Tp57577_TGAC_v2_gene32795, Tp57577_TGAC_v2_gene32796, Tp57577_TGAC_v2_gene32797, Tp57577_TGAC_v2_gene32849, Tp57577_TGAC_v2_gene32854, Tp57577_TGAC_v2_gene32859, Tp57577_TGAC_v2_gene32888,
Tp57577_TGAC_v2_gene32894, Tp57577_TGAC_v2_gene32898, Tp57577_TGAC_v2_gene32899, Tp57577_TGAC_v2_gene32912, Tp57577_TGAC_v2_gene32914, Tp57577_TGAC_v2_gene32931, Tp57577_TGAC_v2_gene3295, Tp57577_TGAC_v2_gene32953, Tp57577_TGAC_v2_gene32967, Tp57577_TGAC_v2_gene32973, Tp57577_TGAC_v2_gene32984, Tp57577_TGAC_v2_gene32997, Tp57577_TGAC_v2_gene33, Tp57577_TGAC_v2_gene33043, Tp57577_TGAC_v2_gene33061, Tp57577_TGAC_v2_gene33075, Tp57577_TGAC_v2_gene33076, Tp57577_TGAC_v2_gene33099, Tp57577_TGAC_v2_gene33105, Tp57577_TGAC_v2_gene33106, Tp57577_TGAC_v2_gene33123, Tp57577_TGAC_v2_gene33126, Tp57577_TGAC_v2_gene33174, Tp57577_TGAC_v2_gene33193, Tp57577_TGAC_v2_gene33230,
Tp57577_TGAC_v2_gene33246, Tp57577_TGAC_v2_gene33295, Tp57577_TGAC_v2_gene33341, Tp57577_TGAC_v2_gene33393, Tp57577_TGAC_v2_gene33413, Tp57577_TGAC_v2_gene33430, Tp57577_TGAC_v2_gene33431, Tp57577_TGAC_v2_gene33462, Tp57577_TGAC_v2_gene33509, Tp57577_TGAC_v2_gene33556, Tp57577_TGAC_v2_gene33562, Tp57577_TGAC_v2_gene3357, Tp57577_TGAC_v2_gene33573, Tp57577_TGAC_v2_gene33578, Tp57577_TGAC_v2_gene33602, Tp57577_TGAC_v2_gene33652, Tp57577_TGAC_v2_gene33663, Tp57577_TGAC_v2_gene33715, Tp57577_TGAC_v2_gene33725, Tp57577_TGAC_v2_gene33743, Tp57577_TGAC_v2_gene33763, Tp57577_TGAC_v2_gene33773, Tp57577_TGAC_v2_gene33785, Tp57577_TGAC_v2_gene33809, Tp57577_TGAC_v2_gene33846,
Tp57577_TGAC_v2_gene33855, Tp57577_TGAC_v2_gene33863, Tp57577_TGAC_v2_gene33868, Tp57577_TGAC_v2_gene33964, Tp57577_TGAC_v2_gene33981, Tp57577_TGAC_v2_gene33982, Tp57577_TGAC_v2_gene34097, Tp57577_TGAC_v2_gene34155, Tp57577_TGAC_v2_gene34164, Tp57577_TGAC_v2_gene34181, Tp57577_TGAC_v2_gene34185, Tp57577_TGAC_v2_gene34211, Tp57577_TGAC_v2_gene34221, Tp57577_TGAC_v2_gene34229, Tp57577_TGAC_v2_gene34233, Tp57577_TGAC_v2_gene34296, Tp57577_TGAC_v2_gene34315, Tp57577_TGAC_v2_gene34335, Tp57577_TGAC_v2_gene34340, Tp57577_TGAC_v2_gene34369, Tp57577_TGAC_v2_gene34375, Tp57577_TGAC_v2_gene34389, Tp57577_TGAC_v2_gene34407, Tp57577_TGAC_v2_gene34435, Tp57577_TGAC_v2_gene34450,
Tp57577_TGAC_v2_gene34459, Tp57577_TGAC_v2_gene34472, Tp57577_TGAC_v2_gene34526, Tp57577_TGAC_v2_gene34531, Tp57577_TGAC_v2_gene34583, Tp57577_TGAC_v2_gene34597, Tp57577_TGAC_v2_gene3461, Tp57577_TGAC_v2_gene3462, Tp57577_TGAC_v2_gene34630, Tp57577_TGAC_v2_gene34666, Tp57577_TGAC_v2_gene34668, Tp57577_TGAC_v2_gene34718, Tp57577_TGAC_v2_gene34732, Tp57577_TGAC_v2_gene34746, Tp57577_TGAC_v2_gene34749, Tp57577_TGAC_v2_gene34751, Tp57577_TGAC_v2_gene34770, Tp57577_TGAC_v2_gene34779, Tp57577_TGAC_v2_gene34799, Tp57577_TGAC_v2_gene34806, Tp57577_TGAC_v2_gene34824, Tp57577_TGAC_v2_gene34838, Tp57577_TGAC_v2_gene34860, Tp57577_TGAC_v2_gene34894, Tp57577_TGAC_v2_gene34897,
Tp57577_TGAC_v2_gene34928, Tp57577_TGAC_v2_gene34945, Tp57577_TGAC_v2_gene34974, Tp57577_TGAC_v2_gene34988, Tp57577_TGAC_v2_gene35017, Tp57577_TGAC_v2_gene35031, Tp57577_TGAC_v2_gene35091, Tp57577_TGAC_v2_gene35095, Tp57577_TGAC_v2_gene35099, Tp57577_TGAC_v2_gene35117, Tp57577_TGAC_v2_gene35158, Tp57577_TGAC_v2_gene35164, Tp57577_TGAC_v2_gene35168, Tp57577_TGAC_v2_gene35178, Tp57577_TGAC_v2_gene35203, Tp57577_TGAC_v2_gene35204, Tp57577_TGAC_v2_gene35213, Tp57577_TGAC_v2_gene35228, Tp57577_TGAC_v2_gene3523, Tp57577_TGAC_v2_gene35265, Tp57577_TGAC_v2_gene35268, Tp57577_TGAC_v2_gene35318, Tp57577_TGAC_v2_gene35334, Tp57577_TGAC_v2_gene3534, Tp57577_TGAC_v2_gene35363,
Tp57577_TGAC_v2_gene35431, Tp57577_TGAC_v2_gene35434, Tp57577_TGAC_v2_gene35439, Tp57577_TGAC_v2_gene35440, Tp57577_TGAC_v2_gene35441, Tp57577_TGAC_v2_gene35449, Tp57577_TGAC_v2_gene35483, Tp57577_TGAC_v2_gene35496, Tp57577_TGAC_v2_gene35526, Tp57577_TGAC_v2_gene35531, Tp57577_TGAC_v2_gene35576, Tp57577_TGAC_v2_gene35607, Tp57577_TGAC_v2_gene3561, Tp57577_TGAC_v2_gene35610, Tp57577_TGAC_v2_gene35646, Tp57577_TGAC_v2_gene35675, Tp57577_TGAC_v2_gene35683, Tp57577_TGAC_v2_gene35685, Tp57577_TGAC_v2_gene35753, Tp57577_TGAC_v2_gene35765, Tp57577_TGAC_v2_gene35772, Tp57577_TGAC_v2_gene3585, Tp57577_TGAC_v2_gene35861, Tp57577_TGAC_v2_gene3588, Tp57577_TGAC_v2_gene3591,
Tp57577_TGAC_v2_gene35920, Tp57577_TGAC_v2_gene35923, Tp57577_TGAC_v2_gene35929, Tp57577_TGAC_v2_gene35956, Tp57577_TGAC_v2_gene36004, Tp57577_TGAC_v2_gene36013, Tp57577_TGAC_v2_gene36034, Tp57577_TGAC_v2_gene36043, Tp57577_TGAC_v2_gene36076, Tp57577_TGAC_v2_gene36092, Tp57577_TGAC_v2_gene36098, Tp57577_TGAC_v2_gene36112, Tp57577_TGAC_v2_gene36116, Tp57577_TGAC_v2_gene36127, Tp57577_TGAC_v2_gene36158, Tp57577_TGAC_v2_gene36171, Tp57577_TGAC_v2_gene36178, Tp57577_TGAC_v2_gene36199, Tp57577_TGAC_v2_gene36208, Tp57577_TGAC_v2_gene36212, Tp57577_TGAC_v2_gene36213, Tp57577_TGAC_v2_gene36231, Tp57577_TGAC_v2_gene36248, Tp57577_TGAC_v2_gene36306, Tp57577_TGAC_v2_gene36309,
Tp57577_TGAC_v2_gene36318, Tp57577_TGAC_v2_gene36324, Tp57577_TGAC_v2_gene364, Tp57577_TGAC_v2_gene36402, Tp57577_TGAC_v2_gene36406, Tp57577_TGAC_v2_gene36411, Tp57577_TGAC_v2_gene36416, Tp57577_TGAC_v2_gene36450, Tp57577_TGAC_v2_gene36455, Tp57577_TGAC_v2_gene36468, Tp57577_TGAC_v2_gene36469, Tp57577_TGAC_v2_gene36480, Tp57577_TGAC_v2_gene36516, Tp57577_TGAC_v2_gene36519, Tp57577_TGAC_v2_gene36524, Tp57577_TGAC_v2_gene36533, Tp57577_TGAC_v2_gene36535, Tp57577_TGAC_v2_gene36542, Tp57577_TGAC_v2_gene36588, Tp57577_TGAC_v2_gene36589, Tp57577_TGAC_v2_gene36592, Tp57577_TGAC_v2_gene36642, Tp57577_TGAC_v2_gene36658, Tp57577_TGAC_v2_gene36668, Tp57577_TGAC_v2_gene36675,
Tp57577_TGAC_v2_gene3668, Tp57577_TGAC_v2_gene36692, Tp57577_TGAC_v2_gene36696, Tp57577_TGAC_v2_gene36708, Tp57577_TGAC_v2_gene3671, Tp57577_TGAC_v2_gene36751, Tp57577_TGAC_v2_gene36760, Tp57577_TGAC_v2_gene36767, Tp57577_TGAC_v2_gene36784, Tp57577_TGAC_v2_gene36880, Tp57577_TGAC_v2_gene36894, Tp57577_TGAC_v2_gene36960, Tp57577_TGAC_v2_gene36966, Tp57577_TGAC_v2_gene36979, Tp57577_TGAC_v2_gene37005, Tp57577_TGAC_v2_gene37059, Tp57577_TGAC_v2_gene37065, Tp57577_TGAC_v2_gene37078, Tp57577_TGAC_v2_gene37090, Tp57577_TGAC_v2_gene37110, Tp57577_TGAC_v2_gene37147, Tp57577_TGAC_v2_gene37152, Tp57577_TGAC_v2_gene37181, Tp57577_TGAC_v2_gene37238, Tp57577_TGAC_v2_gene37257,
Tp57577_TGAC_v2_gene37275, Tp57577_TGAC_v2_gene37281, Tp57577_TGAC_v2_gene37302, Tp57577_TGAC_v2_gene37303, Tp57577_TGAC_v2_gene37310, Tp57577_TGAC_v2_gene3732, Tp57577_TGAC_v2_gene37348, Tp57577_TGAC_v2_gene37357, Tp57577_TGAC_v2_gene37378, Tp57577_TGAC_v2_gene37393, Tp57577_TGAC_v2_gene37400, Tp57577_TGAC_v2_gene37403, Tp57577_TGAC_v2_gene37405, Tp57577_TGAC_v2_gene37408, Tp57577_TGAC_v2_gene37436, Tp57577_TGAC_v2_gene3745, Tp57577_TGAC_v2_gene37483, Tp57577_TGAC_v2_gene3749, Tp57577_TGAC_v2_gene37494, Tp57577_TGAC_v2_gene37511, Tp57577_TGAC_v2_gene37545, Tp57577_TGAC_v2_gene37558, Tp57577_TGAC_v2_gene37562, Tp57577_TGAC_v2_gene37585, Tp57577_TGAC_v2_gene37604,
Tp57577_TGAC_v2_gene3769, Tp57577_TGAC_v2_gene377, Tp57577_TGAC_v2_gene37717, Tp57577_TGAC_v2_gene37744, Tp57577_TGAC_v2_gene37760, Tp57577_TGAC_v2_gene37781, Tp57577_TGAC_v2_gene3779, Tp57577_TGAC_v2_gene37824, Tp57577_TGAC_v2_gene37855, Tp57577_TGAC_v2_gene37865, Tp57577_TGAC_v2_gene37870, Tp57577_TGAC_v2_gene37883, Tp57577_TGAC_v2_gene37890, Tp57577_TGAC_v2_gene37892, Tp57577_TGAC_v2_gene37926, Tp57577_TGAC_v2_gene37954, Tp57577_TGAC_v2_gene37990, Tp57577_TGAC_v2_gene37999, Tp57577_TGAC_v2_gene38017, Tp57577_TGAC_v2_gene38038, Tp57577_TGAC_v2_gene38040, Tp57577_TGAC_v2_gene38041, Tp57577_TGAC_v2_gene38044, Tp57577_TGAC_v2_gene38077, Tp57577_TGAC_v2_gene38085,
Tp57577_TGAC_v2_gene38103, Tp57577_TGAC_v2_gene38116, Tp57577_TGAC_v2_gene3812, Tp57577_TGAC_v2_gene38130, Tp57577_TGAC_v2_gene38160, Tp57577_TGAC_v2_gene38191, Tp57577_TGAC_v2_gene38204, Tp57577_TGAC_v2_gene3821, Tp57577_TGAC_v2_gene38246, Tp57577_TGAC_v2_gene38248, Tp57577_TGAC_v2_gene38270, Tp57577_TGAC_v2_gene38277, Tp57577_TGAC_v2_gene38291, Tp57577_TGAC_v2_gene38306, Tp57577_TGAC_v2_gene3832, Tp57577_TGAC_v2_gene38338, Tp57577_TGAC_v2_gene38365, Tp57577_TGAC_v2_gene38369, Tp57577_TGAC_v2_gene38374, Tp57577_TGAC_v2_gene38381, Tp57577_TGAC_v2_gene3841, Tp57577_TGAC_v2_gene38427, Tp57577_TGAC_v2_gene3843, Tp57577_TGAC_v2_gene38434, Tp57577_TGAC_v2_gene38444,
Tp57577_TGAC_v2_gene38490, Tp57577_TGAC_v2_gene38494, Tp57577_TGAC_v2_gene38539, Tp57577_TGAC_v2_gene38578, Tp57577_TGAC_v2_gene38588, Tp57577_TGAC_v2_gene38619, Tp57577_TGAC_v2_gene38684, Tp57577_TGAC_v2_gene38687, Tp57577_TGAC_v2_gene38688, Tp57577_TGAC_v2_gene38703, Tp57577_TGAC_v2_gene3872, Tp57577_TGAC_v2_gene38732, Tp57577_TGAC_v2_gene38733, Tp57577_TGAC_v2_gene38742, Tp57577_TGAC_v2_gene38762, Tp57577_TGAC_v2_gene38763, Tp57577_TGAC_v2_gene3877, Tp57577_TGAC_v2_gene38771, Tp57577_TGAC_v2_gene38780, Tp57577_TGAC_v2_gene38782, Tp57577_TGAC_v2_gene38810, Tp57577_TGAC_v2_gene38825, Tp57577_TGAC_v2_gene38857, Tp57577_TGAC_v2_gene38862, Tp57577_TGAC_v2_gene38869,
Tp57577_TGAC_v2_gene38873, Tp57577_TGAC_v2_gene38927, Tp57577_TGAC_v2_gene38939, Tp57577_TGAC_v2_gene38946, Tp57577_TGAC_v2_gene38957, Tp57577_TGAC_v2_gene39002, Tp57577_TGAC_v2_gene39003, Tp57577_TGAC_v2_gene39015, Tp57577_TGAC_v2_gene39026, Tp57577_TGAC_v2_gene39054, Tp57577_TGAC_v2_gene39063, Tp57577_TGAC_v2_gene39092, Tp57577_TGAC_v2_gene39101, Tp57577_TGAC_v2_gene39139, Tp57577_TGAC_v2_gene39148, Tp57577_TGAC_v2_gene3915, Tp57577_TGAC_v2_gene39185, Tp57577_TGAC_v2_gene39214, Tp57577_TGAC_v2_gene39220, Tp57577_TGAC_v2_gene39233, Tp57577_TGAC_v2_gene3925, Tp57577_TGAC_v2_gene39258, Tp57577_TGAC_v2_gene393, Tp57577_TGAC_v2_gene39302, Tp57577_TGAC_v2_gene39327,
Tp57577_TGAC_v2_gene39340, Tp57577_TGAC_v2_gene39354, Tp57577_TGAC_v2_gene39366, Tp57577_TGAC_v2_gene39382, Tp57577_TGAC_v2_gene39397, Tp57577_TGAC_v2_gene39420, Tp57577_TGAC_v2_gene39487, Tp57577_TGAC_v2_gene39488, Tp57577_TGAC_v2_gene39494, Tp57577_TGAC_v2_gene39596, Tp57577_TGAC_v2_gene39636, Tp57577_TGAC_v2_gene39665, Tp57577_TGAC_v2_gene39672, Tp57577_TGAC_v2_gene39687, Tp57577_TGAC_v2_gene39692, Tp57577_TGAC_v2_gene39696, Tp57577_TGAC_v2_gene3971, Tp57577_TGAC_v2_gene39712, Tp57577_TGAC_v2_gene39722, Tp57577_TGAC_v2_gene39730, Tp57577_TGAC_v2_gene39745, Tp57577_TGAC_v2_gene39758, Tp57577_TGAC_v2_gene39797, Tp57577_TGAC_v2_gene39805, Tp57577_TGAC_v2_gene39837,
Tp57577_TGAC_v2_gene39844, Tp57577_TGAC_v2_gene39887, Tp57577_TGAC_v2_gene39923, Tp57577_TGAC_v2_gene3993, Tp57577_TGAC_v2_gene39948, Tp57577_TGAC_v2_gene39970, Tp57577_TGAC_v2_gene39983, Tp57577_TGAC_v2_gene39999, Tp57577_TGAC_v2_gene40001, Tp57577_TGAC_v2_gene40011, Tp57577_TGAC_v2_gene40032, Tp57577_TGAC_v2_gene40033, Tp57577_TGAC_v2_gene40036, Tp57577_TGAC_v2_gene40091, Tp57577_TGAC_v2_gene40114, Tp57577_TGAC_v2_gene40120, Tp57577_TGAC_v2_gene4015, Tp57577_TGAC_v2_gene40186, Tp57577_TGAC_v2_gene40187, Tp57577_TGAC_v2_gene40199, Tp57577_TGAC_v2_gene40202, Tp57577_TGAC_v2_gene40211, Tp57577_TGAC_v2_gene40237, Tp57577_TGAC_v2_gene40246, Tp57577_TGAC_v2_gene40260,
Tp57577_TGAC_v2_gene40282, Tp57577_TGAC_v2_gene40285, Tp57577_TGAC_v2_gene40286, Tp57577_TGAC_v2_gene40292, Tp57577_TGAC_v2_gene40309, Tp57577_TGAC_v2_gene40323, Tp57577_TGAC_v2_gene40342, Tp57577_TGAC_v2_gene4038, Tp57577_TGAC_v2_gene40380, Tp57577_TGAC_v2_gene40381, Tp57577_TGAC_v2_gene40399, Tp57577_TGAC_v2_gene40409, Tp57577_TGAC_v2_gene4041, Tp57577_TGAC_v2_gene40427, Tp57577_TGAC_v2_gene4046, Tp57577_TGAC_v2_gene40474, Tp57577_TGAC_v2_gene40501, Tp57577_TGAC_v2_gene40523, Tp57577_TGAC_v2_gene40529, Tp57577_TGAC_v2_gene40531, Tp57577_TGAC_v2_gene40539, Tp57577_TGAC_v2_gene4055, Tp57577_TGAC_v2_gene40622, Tp57577_TGAC_v2_gene40648, Tp57577_TGAC_v2_gene40672,
Tp57577_TGAC_v2_gene40681, Tp57577_TGAC_v2_gene40686, Tp57577_TGAC_v2_gene40732, Tp57577_TGAC_v2_gene40734, Tp57577_TGAC_v2_gene40735, Tp57577_TGAC_v2_gene4074, Tp57577_TGAC_v2_gene40748, Tp57577_TGAC_v2_gene40763, Tp57577_TGAC_v2_gene40765, Tp57577_TGAC_v2_gene40803, Tp57577_TGAC_v2_gene40804, Tp57577_TGAC_v2_gene40814, Tp57577_TGAC_v2_gene40818, Tp57577_TGAC_v2_gene40823, Tp57577_TGAC_v2_gene40838, Tp57577_TGAC_v2_gene40851, Tp57577_TGAC_v2_gene40855, Tp57577_TGAC_v2_gene4100, Tp57577_TGAC_v2_gene4128, Tp57577_TGAC_v2_gene4148, Tp57577_TGAC_v2_gene4149, Tp57577_TGAC_v2_gene4203, Tp57577_TGAC_v2_gene4215, Tp57577_TGAC_v2_gene4262, Tp57577_TGAC_v2_gene4287,
Tp57577_TGAC_v2_gene4334, Tp57577_TGAC_v2_gene4350, Tp57577_TGAC_v2_gene4358, Tp57577_TGAC_v2_gene4387, Tp57577_TGAC_v2_gene4389, Tp57577_TGAC_v2_gene4404, Tp57577_TGAC_v2_gene4477, Tp57577_TGAC_v2_gene4488, Tp57577_TGAC_v2_gene4549, Tp57577_TGAC_v2_gene4551, Tp57577_TGAC_v2_gene4569, Tp57577_TGAC_v2_gene4607, Tp57577_TGAC_v2_gene4623, Tp57577_TGAC_v2_gene4681, Tp57577_TGAC_v2_gene4689, Tp57577_TGAC_v2_gene4726, Tp57577_TGAC_v2_gene4742, Tp57577_TGAC_v2_gene4759, Tp57577_TGAC_v2_gene4770, Tp57577_TGAC_v2_gene4775, Tp57577_TGAC_v2_gene4776, Tp57577_TGAC_v2_gene4777, Tp57577_TGAC_v2_gene479, Tp57577_TGAC_v2_gene4810, Tp57577_TGAC_v2_gene4824,
Tp57577_TGAC_v2_gene4830, Tp57577_TGAC_v2_gene4839, Tp57577_TGAC_v2_gene4862, Tp57577_TGAC_v2_gene4877, Tp57577_TGAC_v2_gene4926, Tp57577_TGAC_v2_gene4941, Tp57577_TGAC_v2_gene4958, Tp57577_TGAC_v2_gene4965, Tp57577_TGAC_v2_gene4975, Tp57577_TGAC_v2_gene5000, Tp57577_TGAC_v2_gene5029, Tp57577_TGAC_v2_gene5040, Tp57577_TGAC_v2_gene5062, Tp57577_TGAC_v2_gene5069, Tp57577_TGAC_v2_gene5129, Tp57577_TGAC_v2_gene5141, Tp57577_TGAC_v2_gene5166, Tp57577_TGAC_v2_gene520, Tp57577_TGAC_v2_gene5208, Tp57577_TGAC_v2_gene5225, Tp57577_TGAC_v2_gene5252, Tp57577_TGAC_v2_gene5297, Tp57577_TGAC_v2_gene5326, Tp57577_TGAC_v2_gene5384, Tp57577_TGAC_v2_gene54,
Tp57577_TGAC_v2_gene5417, Tp57577_TGAC_v2_gene5436, Tp57577_TGAC_v2_gene5442, Tp57577_TGAC_v2_gene5450, Tp57577_TGAC_v2_gene5470, Tp57577_TGAC_v2_gene5477, Tp57577_TGAC_v2_gene5484, Tp57577_TGAC_v2_gene554, Tp57577_TGAC_v2_gene555, Tp57577_TGAC_v2_gene5556, Tp57577_TGAC_v2_gene557, Tp57577_TGAC_v2_gene5571, Tp57577_TGAC_v2_gene5650, Tp57577_TGAC_v2_gene5656, Tp57577_TGAC_v2_gene5747, Tp57577_TGAC_v2_gene5784, Tp57577_TGAC_v2_gene5807, Tp57577_TGAC_v2_gene5809, Tp57577_TGAC_v2_gene5825, Tp57577_TGAC_v2_gene5837, Tp57577_TGAC_v2_gene5869, Tp57577_TGAC_v2_gene5940, Tp57577_TGAC_v2_gene5975, Tp57577_TGAC_v2_gene5981, Tp57577_TGAC_v2_gene5983,
Tp57577_TGAC_v2_gene5994, Tp57577_TGAC_v2_gene5997, Tp57577_TGAC_v2_gene600, Tp57577_TGAC_v2_gene6019, Tp57577_TGAC_v2_gene6022, Tp57577_TGAC_v2_gene609, Tp57577_TGAC_v2_gene6120, Tp57577_TGAC_v2_gene6134, Tp57577_TGAC_v2_gene6137, Tp57577_TGAC_v2_gene6160, Tp57577_TGAC_v2_gene6169, Tp57577_TGAC_v2_gene6171, Tp57577_TGAC_v2_gene6179, Tp57577_TGAC_v2_gene6181, Tp57577_TGAC_v2_gene6200, Tp57577_TGAC_v2_gene6202, Tp57577_TGAC_v2_gene6204, Tp57577_TGAC_v2_gene6217, Tp57577_TGAC_v2_gene6234, Tp57577_TGAC_v2_gene6239, Tp57577_TGAC_v2_gene6242, Tp57577_TGAC_v2_gene6260, Tp57577_TGAC_v2_gene6297, Tp57577_TGAC_v2_gene6319, Tp57577_TGAC_v2_gene6323,
Tp57577_TGAC_v2_gene636, Tp57577_TGAC_v2_gene6368, Tp57577_TGAC_v2_gene6370, Tp57577_TGAC_v2_gene6372, Tp57577_TGAC_v2_gene6374, Tp57577_TGAC_v2_gene6412, Tp57577_TGAC_v2_gene6422, Tp57577_TGAC_v2_gene6440, Tp57577_TGAC_v2_gene6444, Tp57577_TGAC_v2_gene6473, Tp57577_TGAC_v2_gene6541, Tp57577_TGAC_v2_gene6542, Tp57577_TGAC_v2_gene6549, Tp57577_TGAC_v2_gene6588, Tp57577_TGAC_v2_gene6614, Tp57577_TGAC_v2_gene662, Tp57577_TGAC_v2_gene6637, Tp57577_TGAC_v2_gene665, Tp57577_TGAC_v2_gene67, Tp57577_TGAC_v2_gene6759, Tp57577_TGAC_v2_gene6769, Tp57577_TGAC_v2_gene6778, Tp57577_TGAC_v2_gene6796, Tp57577_TGAC_v2_gene680, Tp57577_TGAC_v2_gene681,
Tp57577_TGAC_v2_gene6924, Tp57577_TGAC_v2_gene697, Tp57577_TGAC_v2_gene6987, Tp57577_TGAC_v2_gene6992, Tp57577_TGAC_v2_gene7002, Tp57577_TGAC_v2_gene7017, Tp57577_TGAC_v2_gene7063, Tp57577_TGAC_v2_gene7083, Tp57577_TGAC_v2_gene7098, Tp57577_TGAC_v2_gene7129, Tp57577_TGAC_v2_gene713, Tp57577_TGAC_v2_gene7131, Tp57577_TGAC_v2_gene7153, Tp57577_TGAC_v2_gene7154, Tp57577_TGAC_v2_gene716, Tp57577_TGAC_v2_gene7183, Tp57577_TGAC_v2_gene7211, Tp57577_TGAC_v2_gene7215, Tp57577_TGAC_v2_gene7217, Tp57577_TGAC_v2_gene7252, Tp57577_TGAC_v2_gene7271, Tp57577_TGAC_v2_gene7277, Tp57577_TGAC_v2_gene7291, Tp57577_TGAC_v2_gene73, Tp57577_TGAC_v2_gene7306,
Tp57577_TGAC_v2_gene7311, Tp57577_TGAC_v2_gene7330, Tp57577_TGAC_v2_gene7344, Tp57577_TGAC_v2_gene736, Tp57577_TGAC_v2_gene7388, Tp57577_TGAC_v2_gene7394, Tp57577_TGAC_v2_gene7399, Tp57577_TGAC_v2_gene7404, Tp57577_TGAC_v2_gene7415, Tp57577_TGAC_v2_gene7432, Tp57577_TGAC_v2_gene7433, Tp57577_TGAC_v2_gene7484, Tp57577_TGAC_v2_gene7505, Tp57577_TGAC_v2_gene7506, Tp57577_TGAC_v2_gene7513, Tp57577_TGAC_v2_gene7521, Tp57577_TGAC_v2_gene7526, Tp57577_TGAC_v2_gene7530, Tp57577_TGAC_v2_gene7531, Tp57577_TGAC_v2_gene7533, Tp57577_TGAC_v2_gene7536, Tp57577_TGAC_v2_gene758, Tp57577_TGAC_v2_gene7603, Tp57577_TGAC_v2_gene7658, Tp57577_TGAC_v2_gene7664,
Tp57577_TGAC_v2_gene7670, Tp57577_TGAC_v2_gene7686, Tp57577_TGAC_v2_gene7688, Tp57577_TGAC_v2_gene7690, Tp57577_TGAC_v2_gene7694, Tp57577_TGAC_v2_gene7756, Tp57577_TGAC_v2_gene7789, Tp57577_TGAC_v2_gene7790, Tp57577_TGAC_v2_gene7807, Tp57577_TGAC_v2_gene7812, Tp57577_TGAC_v2_gene783, Tp57577_TGAC_v2_gene7831, Tp57577_TGAC_v2_gene7837, Tp57577_TGAC_v2_gene7854, Tp57577_TGAC_v2_gene786, Tp57577_TGAC_v2_gene7870, Tp57577_TGAC_v2_gene7877, Tp57577_TGAC_v2_gene7884, Tp57577_TGAC_v2_gene7935, Tp57577_TGAC_v2_gene7942, Tp57577_TGAC_v2_gene7981, Tp57577_TGAC_v2_gene7992, Tp57577_TGAC_v2_gene8042, Tp57577_TGAC_v2_gene8050, Tp57577_TGAC_v2_gene8063,
Tp57577_TGAC_v2_gene8079, Tp57577_TGAC_v2_gene8102, Tp57577_TGAC_v2_gene8166, Tp57577_TGAC_v2_gene8172, Tp57577_TGAC_v2_gene8194, Tp57577_TGAC_v2_gene8216, Tp57577_TGAC_v2_gene8235, Tp57577_TGAC_v2_gene8250, Tp57577_TGAC_v2_gene8292, Tp57577_TGAC_v2_gene8314, Tp57577_TGAC_v2_gene8389, Tp57577_TGAC_v2_gene84, Tp57577_TGAC_v2_gene845, Tp57577_TGAC_v2_gene8451, Tp57577_TGAC_v2_gene8467, Tp57577_TGAC_v2_gene8472, Tp57577_TGAC_v2_gene8491, Tp57577_TGAC_v2_gene8493, Tp57577_TGAC_v2_gene8524, Tp57577_TGAC_v2_gene8525, Tp57577_TGAC_v2_gene8554, Tp57577_TGAC_v2_gene8559, Tp57577_TGAC_v2_gene8580, Tp57577_TGAC_v2_gene8585, Tp57577_TGAC_v2_gene859,
Tp57577_TGAC_v2_gene8604, Tp57577_TGAC_v2_gene8618, Tp57577_TGAC_v2_gene8624, Tp57577_TGAC_v2_gene8653, Tp57577_TGAC_v2_gene8656, Tp57577_TGAC_v2_gene867, Tp57577_TGAC_v2_gene8673, Tp57577_TGAC_v2_gene8725, Tp57577_TGAC_v2_gene8729, Tp57577_TGAC_v2_gene8801, Tp57577_TGAC_v2_gene881, Tp57577_TGAC_v2_gene8876, Tp57577_TGAC_v2_gene8900, Tp57577_TGAC_v2_gene8939, Tp57577_TGAC_v2_gene8942, Tp57577_TGAC_v2_gene8947, Tp57577_TGAC_v2_gene8957, Tp57577_TGAC_v2_gene899, Tp57577_TGAC_v2_gene8992, Tp57577_TGAC_v2_gene9010, Tp57577_TGAC_v2_gene9024, Tp57577_TGAC_v2_gene9036, Tp57577_TGAC_v2_gene9043, Tp57577_TGAC_v2_gene9053, Tp57577_TGAC_v2_gene9084,
Tp57577_TGAC_v2_gene9094, Tp57577_TGAC_v2_gene9096, Tp57577_TGAC_v2_gene9098, Tp57577_TGAC_v2_gene9120, Tp57577_TGAC_v2_gene9129, Tp57577_TGAC_v2_gene9142, Tp57577_TGAC_v2_gene9154, Tp57577_TGAC_v2_gene9168, Tp57577_TGAC_v2_gene9224, Tp57577_TGAC_v2_gene9253, Tp57577_TGAC_v2_gene9269, Tp57577_TGAC_v2_gene9274, Tp57577_TGAC_v2_gene9291, Tp57577_TGAC_v2_gene9340, Tp57577_TGAC_v2_gene9370, Tp57577_TGAC_v2_gene9387, Tp57577_TGAC_v2_gene9407, Tp57577_TGAC_v2_gene9410, Tp57577_TGAC_v2_gene9447, Tp57577_TGAC_v2_gene9477, Tp57577_TGAC_v2_gene951, Tp57577_TGAC_v2_gene9516, Tp57577_TGAC_v2_gene9522, Tp57577_TGAC_v2_gene9531, Tp57577_TGAC_v2_gene9543,
Tp57577_TGAC_v2_gene9546, Tp57577_TGAC_v2_gene9554, Tp57577_TGAC_v2_gene9559, Tp57577_TGAC_v2_gene9588, Tp57577_TGAC_v2_gene9614, Tp57577_TGAC_v2_gene9621, Tp57577_TGAC_v2_gene9652, Tp57577_TGAC_v2_gene9671, Tp57577_TGAC_v2_gene9679, Tp57577_TGAC_v2_gene9691, Tp57577_TGAC_v2_gene9726, Tp57577_TGAC_v2_gene9731, Tp57577_TGAC_v2_gene9819, Tp57577_TGAC_v2_gene9868, Tp57577_TGAC_v2_gene9900, Tp57577_TGAC_v2_gene9908, Tp57577_TGAC_v2_gene9910, Tp57577_TGAC_v2_gene9914, Tp57577_TGAC_v2_gene9942, Tp57577_TGAC_v2_gene9990

Regulon: Tp57577_TGAC_v2_gene30478 targets
